Monobactam biosynthesis - Actinomyces naeslundii
KEGG pathway ane00261
Organism: Actinomyces naeslundii (Prokaryotes > Bacteria > Actinomycetota > Actinomyces)
Projected from a reference pathway through KEGG orthologs, so not all of it need apply to this organism.
Class: Metabolism > Biosynthesis of other secondary metabolites

[Reactions]
L-Aspartate => 4-Phospho-L-aspartate. ATP + L-Aspartate <=> ADP + 4-Phospho-L-aspartate (R00480, EC 2.7.2.4). Catalysed by aspartate kinase: ATCC27039_20770.
Sulfate => Adenylyl sulfate. ATP + Sulfate <=> Diphosphate + Adenylyl sulfate (R00529, EC 2.7.7.4). Catalysed by sulfate adenylyltransferase subunit 1: cysN (ATCC27039_13570); sulfate adenylyltransferase subunit 2: cysD (ATCC27039_13560).
Pyruvate + L-Aspartate 4-semialdehyde => (2S,4S)-4-Hydroxy-2,3,4,5-tetrahydrodipicolinate. L-Aspartate 4-semialdehyde + Pyruvate <=> (2S,4S)-4-Hydroxy-2,3,4,5-tetrahydrodipicolinate + H2O (R10147, EC 4.3.3.7). Catalysed by 4-hydroxy-tetrahydrodipicolinate synthase: ATCC27039_04960, ATCC27039_08280, dapA (ATCC27039_12510).
(2S,4S)-4-Hydroxy-2,3,4,5-tetrahydrodipicolinate => 2,3,4,5-Tetrahydrodipicolinate. 2,3,4,5-Tetrahydrodipicolinate + NAD+ + H2O <=> (2S,4S)-4-Hydroxy-2,3,4,5-tetrahydrodipicolinate + NADH + H+ (R04198, EC 1.17.1.8). Catalysed by 4-hydroxy-tetrahydrodipicolinate reductase: dapB (ATCC27039_12530).
(2S,4S)-4-Hydroxy-2,3,4,5-tetrahydrodipicolinate => 2,3,4,5-Tetrahydrodipicolinate. 2,3,4,5-Tetrahydrodipicolinate + NADP+ + H2O <=> (2S,4S)-4-Hydroxy-2,3,4,5-tetrahydrodipicolinate + NADPH + H+ (R04199, EC 1.17.1.8). Catalysed by 4-hydroxy-tetrahydrodipicolinate reductase: dapB.

[Other genes on the map]
asd (ATCC27039_20760): aspartate-semialdehyde dehydrogenase [K00133; EC 1.2.1.11]
